Transferases: acyltransferases (EC 2.3) in the metabolic network rhea_CAUVN of Caulobacter vibrioides (strain NA1000 / CB15N) (Caulobacter crescentus)

- homoserine O-acetyltransferase: acetyl-CoA + L-homoserine <=> CoA + O-acetyl-L-homoserine [generic compartment 1]. Genes: metX2. EC 2.3.1.31
- lysine/arginine leucyltransferase: N-terminal L-lysyl-[protein] + L-Leucyl-tRNA(Leu) <=> N-terminal L-leucyl-L-lysyl-[protein] + tRNA(Leu) [generic compartment 1]. Genes: CCNA_01962. EC 2.3.2.6
- 8-amino-7-oxononanoate synthase: holo-[ACP] + CO2 + (8S)-8-amino-7-oxononanoate <=> 6-carboxyhexanoyl-[ACP] + L-alanine [generic compartment 1]. Genes: CCNA_01647. EC 2.3.1.47
- lysine/arginine leucyltransferase: an N-terminal L-alpha-aminoacyl-[protein] + L-Phenylalanyl-tRNA(Phe) <=> an N-terminal L-phenylalanyl-L-alpha-aminoacyl-[protein] + tRNA(Phe) [generic compartment 1]. Genes: CCNA_01962. EC 2.3.2.6
- aspartate/glutamate leucyltransferase: N-terminal L-leucyl-L-glutamyl-[protein] + tRNA(Leu) <=> N-terminal L-glutamyl-[protein] + L-Leucyl-tRNA(Leu) [generic compartment 1]. Genes: CCNA_01643. EC 2.3.2.29
- lysine/arginine leucyltransferase: N-terminal L-leucyl-L-arginyl-[protein] + tRNA(Leu) <=> N-terminal L-arginyl-[protein] + L-Leucyl-tRNA(Leu) [generic compartment 1]. Genes: CCNA_01962. EC 2.3.2.6
- aspartate/glutamate leucyltransferase: N-terminal L-aspartyl-[protein] + L-Leucyl-tRNA(Leu) <=> N-terminal L-leucyl-L-aspartyl-[protein] + tRNA(Leu) [generic compartment 1]. Genes: CCNA_01643. EC 2.3.2.29
- UDP-3-O-(3-hydroxymyristoyl)glucosamine N-acyltransferase: holo-[ACP] + a UDP-2-N,3-O-bis[(3R)-3-hydroxyacyl]-alpha-D-glucosamine <=> a (3R)-hydroxyacyl-[ACP] + a UDP-3-O-[(3R)-3-hydroxyacyl]-alpha-D-glucosamine [generic compartment 1]. Genes: lpxD. EC 2.3.1.191
- 2-isopropylmalate synthase: acetyl-CoA + 3-methyl-2-oxobutanoate + H2O <=> CoA + H(+) + (2S)-2-isopropylmalate [generic compartment 1]. Genes: CCNA_01610. EC 2.3.3.13
- serine C-palmitoyltransferase: hexadecanoyl-CoA + H(+) + L-serine <=> CoA + CO2 + 3-oxosphinganine [generic compartment 1]. Genes: ccbF. EC 2.3.1.50
- glucosamine-1-phosphate N-acetyltransferase: acetyl-CoA + alpha-D-glucosamine 1-phosphate <=> CoA + N-acetyl-alpha-D-glucosamine 1-phosphate + H(+) [generic compartment 1]. Genes: CCNA_02389. EC 2.3.1.157
- acyl phosphate:glycerol-3-phosphate acyltransferase: a 1-acyl-sn-glycero-3-phosphate + phosphate <=> an acyl phosphate + sn-glycerol 3-phosphate [generic compartment 1]. Genes: CCNA_02528. EC 2.3.1.275
- acyl-[acyl-carrier-protein]--UDP-N-acetylglucosamine O-acyltransferase: holo-[ACP] + a UDP-3-O-[(3R)-3-hydroxyacyl]-N-acetyl-alpha-D-glucosamine <=> a (3R)-hydroxyacyl-[ACP] + UDP-N-acetyl-alpha-D-glucosamine [generic compartment 1]. Genes: lpxA. EC 2.3.1.129
